# RNA processing > pre-mRNA splicing > U12-type-intron-specific minor spliceosome > splicing factor (RGH3)

Organism: Dioscorea dumetorum
Source: MapMan bin assignment (PLAZA 5.0)

Genes assigned to this bin (1):
- DDU445G0091

Identifier: 16.2.4.3
Parent bin: RNA processing > pre-mRNA splicing > U12-type-intron-specific minor spliceosome
